Organism: Secale cereale
Source: MapMan bin assignment (PLAZA 5.0)

Genes assigned to this bin (3):
- GWHGASIY003055
- GWHGASIY034999
- GWHGASIY035001

MapMan bin: RNA biosynthesis > RNA polymerase I-dependent transcription > transcription initiation factor (CCG/MEE12)
Identifier: 15.2.3
Parent bin: RNA biosynthesis > RNA polymerase I-dependent transcription
